L-histidine degradation into L-glutamate in Corallococcus exiguus

Class: Amino-acid degradation. Proteins placed by automatic annotation (unreviewed entries).

Sub-pathway: N-formimidoyl-L-glutamate from L-histidine
Step 1 of 3: histidine ammonia-lyase (EC 4.3.1.3). Genes: hutH (GTZ93_09265, A0A7X5BP31)
  L-histidine = trans-urocanate + NH4(+) [RHEA:21232]
Step 2 of 3: urocanate hydratase (EC 4.2.1.49). Genes: hutU (GTZ93_32540, A0A7X4YFL6)
  4-imidazolone-5-propanoate = trans-urocanate + H2O [RHEA:13101]
Step 3 of 3: imidazolonepropionase (EC 3.5.2.7). Genes: hutI (GTZ93_32530, A0A7X4YH27)
  4-imidazolone-5-propanoate + H2O = N-formimidoyl-L-glutamate [RHEA:23660]
